Organism: Teichococcus rhizosphaerae. Proteins placed by automatic annotation (unreviewed entries).

Sub-pathway: protoheme from protoporphyrin-IX
Step 1 of 1: protoporphyrin ferrochelatase (EC 4.98.1.1); coproporphyrin ferrochelatase (EC 4.99.1.9). Genes: hemH (CR162_15945, A0A2C7A8F9), hemH (CR162_11740, A0A2C7A9W9)
  heme b + 2 H(+) = protoporphyrin IX + Fe(2+) [RHEA:22584]
  Fe-coproporphyrin III + 2 H(+) = coproporphyrin III + Fe(2+) [RHEA:49572]

Pathway: protoheme biosynthesis (porphyrin-containing compound metabolism) in Teichococcus rhizosphaerae.
